Pantothenate and CoA biosynthesis - Legionella antarctica
KEGG pathway lant00770
Organism: Legionella antarctica (Prokaryotes > Bacteria > other Gammaproteobacteria > Legionella)
Derived from the reference map by orthology, which does not show that the pathway is active here.
Only part of this genome's gene assignments is listed here.
Class: Metabolism > Metabolism of cofactors and vitamins

Coenzyme A biosynthesis, pantothenate => CoA (module M00120, complete in this genome)
1. Pantothenate => D-4'-Phosphopantothenate. ATP + Pantothenate <=> ADP + D-4'-Phosphopantothenate (R03018, EC 2.7.1.33). Catalysed by type III pantothenate kinase: coaX (TUM19329_22930).
2. D-4'-Phosphopantothenate => (R)-4'-Phosphopantothenoyl-L-cysteine. CTP + D-4'-Phosphopantothenate + L-Cysteine <=> CMP + Diphosphate + (R)-4'-Phosphopantothenoyl-L-cysteine (R04231, EC 6.3.2.5). Catalysed by phosphopantothenoylcysteine decarboxylase / phosphopantothenate---cysteine ligase: TUM19329_30080.
3. (R)-4'-Phosphopantothenoyl-L-cysteine => Pantetheine 4'-phosphate. (R)-4'-Phosphopantothenoyl-L-cysteine <=> Pantetheine 4'-phosphate + CO2 (R03269, EC 4.1.1.36). Catalysed by phosphopantothenoylcysteine decarboxylase / phosphopantothenate---cysteine ligase: TUM19329_30080.
4. Pantetheine 4'-phosphate <=> Dephospho-CoA. ATP + Pantetheine 4'-phosphate <=> Diphosphate + Dephospho-CoA (R03035, EC 2.7.7.3). Catalysed by pantetheine-phosphate adenylyltransferase: coaD (TUM19329_30870).
5. Dephospho-CoA => CoA. ATP + Dephospho-CoA <=> ADP + CoA (R00130, EC 2.7.1.24). Catalysed by dephospho-CoA kinase: coaE (TUM19329_19720).

Pantothenate biosynthesis, valine/L-aspartate => pantothenate (module M00119, partly present)
1. L-Valine <=> 3-Methyl-2-oxobutanoic acid. Reaction R01214.
2. 3-Methyl-2-oxobutanoic acid => 2-Dehydropantoate. 5,10-Methylenetetrahydrofolate + 3-Methyl-2-oxobutanoic acid + H2O <=> Tetrahydrofolate + 2-Dehydropantoate (R01226, EC 2.1.2.11). Catalysed by 3-methyl-2-oxobutanoate hydroxymethyltransferase: panB (TUM19329_31250).
3. 2-Dehydropantoate <=> (R)-Pantoate. Reaction R02472.
4. New starting compound: L-Aspartate => beta-Alanine. L-Aspartate <=> beta-Alanine + CO2 (R00489, EC 4.1.1.11). Catalysed by aspartate 1-decarboxylase: panD (TUM19329_34600).
5. (R)-Pantoate + beta-Alanine => Pantothenate. ATP + (R)-Pantoate + beta-Alanine <=> AMP + Diphosphate + Pantothenate (R02473, EC 6.3.2.1). Catalysed by pantoate--beta-alanine ligase: panC (TUM19329_31260).

Further reactions
Pyruvate => (S)-2-Acetolactate. (S)-2-Acetolactate + CO2 <=> 2 Pyruvate (R00226, EC 2.2.1.6). Catalysed by acetolactate synthase I/II/III large subunit: alsS (TUM19329_07740).
Pantetheine => Pantetheine 4'-phosphate. ATP + Pantetheine <=> ADP + Pantetheine 4'-phosphate (R02971, EC 2.7.1.33). Catalysed by type III pantothenate kinase: coaX.
N-((R)-Pantothenoyl)-L-cysteine => (R)-4'-Phosphopantothenoyl-L-cysteine. ATP + N-((R)-Pantothenoyl)-L-cysteine <=> ADP + (R)-4'-Phosphopantothenoyl-L-cysteine (R04391, EC 2.7.1.33). Catalysed by type III pantothenate kinase: coaX.

Modules complete in this genome
Coenzyme A biosynthesis, pantothenate => CoA (M00120)
